Pathway: Thiamine metabolism - Qipengyuania xiapuensis
KEGG pathway qxi00730
Organism: Qipengyuania xiapuensis (Prokaryotes > Bacteria > Alphaproteobacteria > Qipengyuania)
Projected from a reference pathway through KEGG orthologs, so not all of it need apply to this organism.
Only part of this genome's gene assignments is listed here.
Class: Metabolism > Metabolism of cofactors and vitamins

[Thiamine biosynthesis, archaea, AIR (+ NAD+) => TMP/TPP (module M00896, partly present)]
1) Glycine + NAD+ => ADP-5-ethyl-4-methylthiazole-2-carboxylate. Reaction R12026.
2) ADP-5-ethyl-4-methylthiazole-2-carboxylate => 2-(2-Carboxy-4-methylthiazol-5-yl)ethyl phosphate. Reaction R10711.
3) New starting compound: Aminoimidazole ribotide => 4-Amino-2-methyl-5-(phosphooxymethyl)pyrimidine. Aminoimidazole ribotide + S-Adenosyl-L-methionine <=> 4-Amino-2-methyl-5-(phosphooxymethyl)pyrimidine + 5'-Deoxyadenosine + L-Methionine + Formate + CO (R03472, EC 4.1.99.17). Catalysed by phosphomethylpyrimidine synthase: thiC (K3162_10105).
4) 4-Amino-2-methyl-5-(phosphooxymethyl)pyrimidine => 4-Amino-5-hydroxymethyl-2-methylpyrimidine diphosphate. ATP + 4-Amino-2-methyl-5-(phosphooxymethyl)pyrimidine <=> ADP + 4-Amino-5-hydroxymethyl-2-methylpyrimidine diphosphate (R04509, EC 2.7.4.7). Catalysed by hydroxymethylpyrimidine/phosphomethylpyrimidine kinase: thiD (K3162_06145).
5) 4-Amino-5-hydroxymethyl-2-methylpyrimidine diphosphate + 2-(2-Carboxy-4-methylthiazol-5-yl)ethyl phosphate => Thiamin monophosphate. Reaction R10712.
6) Thiamin monophosphate => Thiamin diphosphate. ATP + Thiamin monophosphate <=> ADP + Thiamin diphosphate (R00617, EC 2.7.4.16). Catalysed by thiamine-monophosphate kinase: thiL (K3162_04385).

[Further reactions]
* 1-Deoxy-D-xylulose 5-phosphate + Iminoglycine + Thiocarboxy-[sulfur-carrier protein] => 2-[(2R,5Z)-2-Carboxy-4-methylthiazol-5(2H)-ylidene]ethyl phosphate. 1-Deoxy-D-xylulose 5-phosphate + Iminoglycine + Thiocarboxy-[sulfur-carrier protein] <=> 2-[(2R,5Z)-2-Carboxy-4-methylthiazol-5(2H)-ylidene]ethyl phosphate + Sulfur-carrier protein + 2 H2O (R10247, EC 2.8.1.10). Catalysed by thiazole synthase: thiS (K3162_08240).
* 4-Amino-5-hydroxymethyl-2-methylpyrimidine => 4-Amino-2-methyl-5-(phosphooxymethyl)pyrimidine. ATP + 4-Amino-5-hydroxymethyl-2-methylpyrimidine <=> ADP + 4-Amino-2-methyl-5-(phosphooxymethyl)pyrimidine (R03471, EC 2.7.1.49). Catalysed by hydroxymethylpyrimidine/phosphomethylpyrimidine kinase: thiD.
* D-Glyceraldehyde 3-phosphate + Pyruvate => 1-Deoxy-D-xylulose 5-phosphate. Pyruvate + D-Glyceraldehyde 3-phosphate <=> 1-Deoxy-D-xylulose 5-phosphate + CO2 (R05636, EC 2.2.1.7). Catalysed by 1-deoxy-D-xylulose-5-phosphate synthase: dxs (K3162_07930).
